Selenocysteinyl-tRNA(Sec) biosynthesis in Eubacterium pyruvativorans

Class: Aminoacyl-tRNA biosynthesis. Proteins placed by automatic annotation (unreviewed entries).

Sub-pathway: L-seryl-tRNA(Sec) from L-serine and tRNA(Sec)
Step 1 of 1: serine--tRNA ligase (EC 6.1.1.11). Genes: serS (SAMN05216508_10384, A0A1I7FQK5)
  tRNA(Sec) + L-serine + ATP = L-seryl-tRNA(Sec) + AMP + diphosphate + H(+) [RHEA:42580]
  tRNA(Ser) + L-serine + ATP = L-seryl-tRNA(Ser) + AMP + diphosphate + H(+) [RHEA:12292]

Sub-pathway: selenocysteinyl-tRNA(Sec) from L-seryl-tRNA(Sec) (bacterial route)
Step 1 of 1: L-seryl-tRNA(Sec) selenium transferase (EC 2.9.1.1). Genes: selA (SAMN05216508_10617, A0A1I7GCI9)
  L-seryl-tRNA(Sec) + selenophosphate + H(+) = L-selenocysteinyl-tRNA(Sec) + phosphate [RHEA:22728]
